One subsystem of EMBL GEMs Nitrosomonas communis Nm2, a genome-scale metabolic model of Nitrosomonas communis Nm2: 5 reactions and 4 genes.
The model file names no subsystems; reactions are grouped by the subsystem or pathway that their identifiers have in BiGG, VMH, KEGG or MetaCyc, so a group may be only a fragment of its pathway.

- ATP + CoA + Hexadecanoate (n-C16:0) => AMP + Palmitoyl-CoA (n-C16:0CoA) + Diphosphate in the cytosol. Fatty acid  CoA ligase  hexadecanoate (EC 6.2.1.3), encoded by WP_046849248.1 or WP_046849264.1 or WP_046849588.1 or WP_082110283.1.
- ATP + CoA + Hexadecenoate (n-C16:1) => AMP + Hexadecenoyl-CoA (n-C16:1CoA) + Diphosphate in the cytosol. Fatty acid  CoA ligase  hexadecenoate, encoded by WP_046849588.1 or WP_082110283.1.
- ATP + CoA + Octadecanoate (n-C18:0) => AMP + Diphosphate + Stearoyl-CoA (n-C18:0CoA) in the cytosol. Fatty acid  CoA ligase  octadecanoate (EC 6.2.1.3), encoded by WP_046849588.1.
- ATP + CoA + Octadecenoate (n-C18:1) => AMP + Octadecenoyl-CoA (n-C18:1CoA) + Diphosphate in the cytosol. Fatty acid  CoA ligase  octadecenoate, encoded by WP_046849588.1 or WP_082110283.1.
- ATP + CoA + Octanoate (n-C8:0) => AMP + Octanoyl-CoA (n-C8:0CoA) + Diphosphate in the cytosol. Fatty-acid--CoA ligase (octanoate) (EC 6.2.1.3), encoded by WP_046849264.1 or WP_046849588.1.

Subsystem: Fatty acid activation